Tyrosine, Tryptophan, and Phenylalanine Metabolism in Lactobacillus cacaonum DSM 21116
Subsystem of EMBL GEMs Lactobacillus cacaonum DSM 21116, a genome-scale metabolic model of Lactobacillus cacaonum DSM 21116. It holds 9 reactions and 7 genes.
The model file names no subsystems; reactions are grouped by the subsystem or pathway that their identifiers have in BiGG, VMH, KEGG or MetaCyc, so a group may be only a fragment of its pathway.

1. Indole 3 pyruvate decarboxylase (INDPYRD), EC 4.1.1.74
   H+ + Indolepyruvate ⇌ CO2 + Indole 3 acetaldehyde  (cytosol)
   Genes: WP_057828564.1

2. Phenylalanine transaminase (PHETA1), EC 2.6.1.9
   2-Oxoglutarate + L-Phenylalanine ⇌ L-Glutamate + Phenylpyruvate  (cytosol)
   Genes: WP_057828779.1 or WP_057828784.1 or WP_057829445.1

3. Tyrosine transaminase (TYRTA), EC 2.6.1.1, 2.6.1.5, 2.6.1.57
   2-Oxoglutarate + L-Tyrosine ⇌ 3-(4-Hydroxyphenyl)pyruvate + L-Glutamate  (cytosol)
   Genes: WP_057828779.1 or WP_057828784.1 or WP_057829445.1

4. Shikimate kinase (SHKK), EC 2.7.1.71
   ATP + Shikimate → ADP + H+ + Shikimate 5-phosphate  (cytosol)
   Genes: WP_057828224.1

5. 3-phosphoshikimate 1-carboxyvinyltransferase (PSCVT), EC 2.5.1.19
   Phosphoenolpyruvate + Shikimate 5-phosphate ⇌ 5-O-(1-Carboxyvinyl)-3-phosphoshikimate + Phosphate  (cytosol)
   Genes: WP_057828225.1

6. Chorismate synthase (CHORS), EC 4.2.3.5
   5-O-(1-Carboxyvinyl)-3-phosphoshikimate → Chorismate + Phosphate  (cytosol)
   Genes: WP_057828226.1

7. Chorismate mutase (CHORM), EC 5.4.99.5
   Chorismate → Prephenate  (cytosol)

8. Prephenate dehydrogenase (PPND), EC 1.3.1.12
   Nicotinamide adenine dinucleotide + Prephenate → 3-(4-Hydroxyphenyl)pyruvate + CO2 + Nicotinamide adenine dinucleotide - reduced  (cytosol)
   Genes: WP_057828225.1

9. Prephenate dehydratase (PPNDH), EC 4.2.1.91
   H+ + Prephenate → CO2 + H2O + Phenylpyruvate  (cytosol)

Genes: WP_057828226.1, WP_057828564.1, WP_057828779.1, WP_057828784.1, WP_057829445.1, WP_057828225.1, WP_057828224.1